EMBL GEMs Mycobacterium mantenii DSM 45255: Oxidative Phosphorylation
Organism: Mycobacterium mantenii DSM 45255
21 reactions and 42 genes.
The model file names no subsystems; reactions are grouped by the subsystem or pathway that their identifiers have in BiGG, VMH, KEGG or MetaCyc, so a group may be only a fragment of its pathway.

1. Cytochrome oxidase bd (ubiquinol-8: 2 protons)
   2 H+ [cytosol] + 0.5 O2 [cytosol] + Ubiquinol-8 [cytosol] => H2O [cytosol] + Ubiquinone-8 [cytosol] + 2 H+ [extracellular space]
   Genes: WP_083094089.1 and WP_083094090.1 and WP_083094091.1 and WP_083094170.1

2. Hydrogenase (ubiquinone-8: 2 protons) (periplasm)
   2 H+ [cytosol] + H2 [cytosol] + Ubiquinone-8 [cytosol] => Ubiquinol-8 [cytosol] + 2 H+ [periplasm]
   Genes: WP_083098319.1 and WP_083098322.1

3. Hydrogenase (Demethylmenaquinone-8: 2 protons) (periplasm), EC 1.18.99.1
   2-Demethylmenaquinone 8 [cytosol] + 2 H+ [cytosol] + H2 [cytosol] => 2-Demethylmenaquinol 8 [cytosol] + 2 H+ [periplasm]
   Genes: WP_083098319.1 and WP_083098322.1

4. L-Lactate dehydrogenase (ubiquinone), EC 1.1.2.3
   L-Lactate + Ubiquinone-8 => Pyruvate + Ubiquinol-8  (cytosol)
   Genes: WP_083096599.1 or WP_083098190.1

5. NADH dehydrogenase (ubiquinone-8 )
   H+ + Nicotinamide adenine dinucleotide - reduced + Ubiquinone-8 => Nicotinamide adenine dinucleotide + Ubiquinol-8  (cytosol)
   Genes: WP_083095253.1 or WP_083096561.1 or WP_083098390.1

6. NADH dehydrogenase (demethylmenaquinone-8 & 0 protons)
   2-Demethylmenaquinone 8 + H+ + Nicotinamide adenine dinucleotide - reduced => 2-Demethylmenaquinol 8 + Nicotinamide adenine dinucleotide  (cytosol)
   Genes: WP_083096561.1 or WP_083098390.1

7. NADPH Quinone Reductase (Ubiquinone-8)
   H+ + Nicotinamide adenine dinucleotide phosphate - reduced + Ubiquinone-8 => Nicotinamide adenine dinucleotide phosphate + Ubiquinol-8  (cytosol)
   Genes: WP_083098896.1

8. NAD transhydrogenase, EC 1.6.1.3
   Nicotinamide adenine dinucleotide + Nicotinamide adenine dinucleotide phosphate - reduced => Nicotinamide adenine dinucleotide - reduced + Nicotinamide adenine dinucleotide phosphate  (cytosol)
   Genes: WP_083096387.1 or (WP_083094618.1 and WP_083094619.1 and WP_083094620.1)

9. Nitrate reductase (Ubiquinol-8)
   2 H+ [cytosol] + Nitrate [cytosol] + Ubiquinol-8 [cytosol] => H2O [cytosol] + Nitrite [cytosol] + Ubiquinone-8 [cytosol] + 2 H+ [extracellular space]
   Genes: WP_083095332.1 and WP_083095333.1 and WP_083095334.1 and WP_083095390.1

10. Nitrite Reductase (NADH), EC 1.7.1.4
   5 H+ + 3 Nicotinamide adenine dinucleotide - reduced + Nitrite => 2 H2O + 3 Nicotinamide adenine dinucleotide + Ammonium  (cytosol)
   Genes: (WP_083093080.1 and WP_083095248.1) or (WP_083096060.1 and WP_083096689.1 and WP_083096690.1)

11. QRr
   H+ + Nicotinamide adenine dinucleotide phosphate - reduced + Ubiquinone => Nicotinamide adenine dinucleotide phosphate + Ubiquinol  (cytosol)
   Genes: WP_083097328.1

12. Thioredoxin reductase (NADPH), EC 1.8.1.9
   H+ + Nicotinamide adenine dinucleotide phosphate - reduced + Oxidized thioredoxin => Nicotinamide adenine dinucleotide phosphate + Reduced thioredoxin  (cytosol)
   Genes: WP_083093426.1 or WP_083093892.1 or WP_083094255.1 or WP_083098870.1 or WP_083099826.1 or WP_083100329.1

13. Crotonobetainyl-CoA: carnitine CoA transferase, EC 2.8.3.21
   L-Carnitine + Crotonobetainyl-CoA <=> L-Carnitinyl-CoA + Crotonobetaine  (cytosol)
   Genes: WP_083093840.1

14. Carnityl-CoA dehydratse, EC 4.2.1.149
   L-Carnitinyl-CoA <=> Crotonobetainyl-CoA + H2O  (cytosol)
   Genes: WP_083095311.1

15. CYO1a
   2 H+ [cytosol] + 2 Ferricytochrome c [cytosol] + Ubiquinol [cytosol] => 2 H+ [extracellular space] + 2 Ferrocytochrome c C42H53FeN8O6S2 [cytosol] + Ubiquinone [cytosol]
   Genes: WP_083099751.1 and WP_083099752.1 and WP_083099754.1

16. CYO1b
   0.5 O2 + 2 Ferrocytochrome c C42H53FeN8O6S2 => H2O + 2 Ferricytochrome c  (cytosol)
   Genes: WP_083093107.1 and WP_083098897.1 and WP_083099756.1 and WP_083099982.1

17. Hydrogenase (menaquinone8: 2 protons) (periplasm)
   2 H+ [cytosol] + H2 [cytosol] + Menaquinone 8 [cytosol] => Menaquinol 8 [cytosol] + 2 H+ [periplasm]
   Genes: WP_083098319.1 and WP_083098322.1

18. Nitrate reductase (Menaquinol-8)
   2 H+ [cytosol] + Menaquinol 8 [cytosol] + Nitrate [cytosol] => H2O [cytosol] + Menaquinone 8 [cytosol] + Nitrite [cytosol] + 2 H+ [extracellular space]
   Genes: WP_083095332.1 and WP_083095333.1 and WP_083095334.1 and WP_083095390.1

19. L-Lactate dehydrogenase (menaquinone), EC 1.1.2.3
   L-Lactate + Menaquinone 8 => Menaquinol 8 + Pyruvate  (cytosol)
   Genes: WP_083096599.1 or WP_083098190.1

20. NADH dehydrogenase (menaquinone-8 & 0 protons)
   H+ + Menaquinone 8 + Nicotinamide adenine dinucleotide - reduced => Menaquinol 8 + Nicotinamide adenine dinucleotide  (cytosol)
   Genes: WP_083096561.1 or WP_083097345.1 or WP_083098390.1

21. NADPH Quinone Reductase (Menaquinone-8)
   H+ + Menaquinone 8 + Nicotinamide adenine dinucleotide phosphate - reduced => Menaquinol 8 + Nicotinamide adenine dinucleotide phosphate  (cytosol)
   Genes: WP_083097345.1

Genes: WP_083093840.1, WP_083095311.1, WP_083099751.1, WP_083099752.1, WP_083099754.1, WP_083093107.1, WP_083098897.1, WP_083099756.1, WP_083099982.1, WP_083094089.1, WP_083094090.1, WP_083094091.1, WP_083094170.1, WP_083098319.1, WP_083098322.1, WP_083096599.1, WP_083098190.1, WP_083096561.1, WP_083097345.1, WP_083098390.1, WP_083095253.1, WP_083098896.1, WP_083096387.1, WP_083094618.1, WP_083094619.1, WP_083094620.1, WP_083095332.1, WP_083095333.1, WP_083095334.1, WP_083095390.1, WP_083093080.1, WP_083095248.1, WP_083096060.1, WP_083096689.1, WP_083096690.1, WP_083097328.1, WP_083093426.1, WP_083093892.1, WP_083094255.1, WP_083098870.1, WP_083099826.1, WP_083100329.1